Nitrogen metabolism in Frateuria terrea CGMCC 1 7053
Subsystem of EMBL GEMs Frateuria terrea CGMCC 1 7053, a genome-scale metabolic model of Frateuria terrea CGMCC 1 7053. It holds 6 reactions and 4 genes.
The model file names no subsystems; reactions are grouped by the subsystem or pathway that their identifiers have in BiGG, VMH, KEGG or MetaCyc, so a group may be only a fragment of its pathway.

1. Agmatine deaminase (AGMDA), EC 3.5.3.12
   Agmatine + H2O => H+ + Ammonium + N-Carbamoylputrescine  (cytosol)
   Genes: WP_091335876.1

2. N-carbamoylputrescine amidohydrolase (CBPAH)
   2 H+ + 2 H2O + N-Carbamoylputrescine => Bicarbonate + Ammonium + Putrescine  (cytosol)
   Genes: WP_091335875.1

3. Allantoinase (ALLTN), EC 3.5.2.5
   Allantoin + H2O => Allantoate + H+  (cytosol)
   Genes: WP_091334401.1

4. GLYCL 2 (GLYCL_2), EC 2.1.2.10
   CO2 + 5,10-Methylenetetrahydrofolate + NADH + Ammonium => Glycine + NAD+ + 5,6,7,8-Tetrahydrofolate  (cytosol)
   Genes: WP_091339446.1

5. Nitrite Reductase (Menaquinole-8, periplasm) (NTRIR4pp)
   3 Menaquinol 8 [cytosol] + 2 H+ [periplasm] + Nitrite [periplasm] => 3 Menaquinone 8 [cytosol] + 2 H2O [periplasm] + Ammonium [periplasm]

6. Ureidoglycolate hydrolase (UGLYCH), EC 3.5.3.19
   2 H+ + H2O + (-)-Ureidoglycolate => CO2 + Glyoxylate + 2 Ammonium  (cytosol)